CTP biosynthesis via salvage pathway in Rummeliibacillus stabekisii

Class: Pyrimidine metabolism. Proteins placed by automatic annotation (unreviewed entries).

Sub-pathway: CTP from cytidine
Step 1 of 3: uridine/cytidine kinase (EC 2.7.1.48). Genes: udk (ATY39_04060, A0A143HAE8)
  cytidine + ATP = CMP + ADP + H(+) [RHEA:24674]
  uridine + ATP = UMP + ADP + H(+) [RHEA:16825]
